A KEGG organism pathway
Organism: Lysobacter capsici (Prokaryotes > Bacteria > other Gammaproteobacteria > Lysobacter)
Projected from a reference pathway through KEGG orthologs, so not all of it need apply to this organism.

## Reactions
  trans-Cinnamate => cis-3-(3-Carboxyethenyl)-3,5-cyclohexadiene-1,2-diol. trans-Cinnamate + Oxygen + NADH + H+ <=> cis-3-(3-Carboxyethenyl)-3,5-cyclohexadiene-1,2-diol + NAD+ (R06783, EC 1.14.12.19). Catalysed by 3-phenylpropionate/trans-cinnamate dioxygenase ferredoxin component: bnzC (LC55x_1397).
  2-Hydroxy-2,4-pentadienoate => 4-Hydroxy-2-oxopentanoate. 2-Hydroxy-2,4-pentadienoate + H2O <=> 4-Hydroxy-2-oxopentanoate (R02601, EC 4.2.1.80). Catalysed by 2-keto-4-pentenoate hydratase: LC55x_1529.
  Phenylpropanoate => cis-3-(Carboxy-ethyl)-3,5-cyclo-hexadiene-1,2-diol. Phenylpropanoate + Oxygen + NADH + H+ <=> cis-3-(Carboxy-ethyl)-3,5-cyclo-hexadiene-1,2-diol + NAD+ (R06782, EC 1.14.12.19). Catalysed by 3-phenylpropionate/trans-cinnamate dioxygenase ferredoxin component: bnzC.
  Phenylpyruvate <=> L-Phenylalanine. L-Phenylalanine + 2-Oxoglutarate <=> Phenylpyruvate + L-Glutamate (R00694, EC 2.6.1.1, 2.6.1.9). Catalysed by aspartate aminotransferase: LC55x_3908; histidinol-phosphate aminotransferase: hisC (LC55x_2258), hisC (LC55x_3270).
  D-Phenylalanine => Phenylpyruvate. D-Phenylalanine + H2O + Quinone <=> Phenylpyruvate + Ammonia + Hydroquinone (R01374, EC 1.4.5.1). Catalysed by D-amino-acid dehydrogenase: LC55x_3716, LC55x_4780.
  Phenylpyruvate => 2-Hydroxyphenylacetate. Phenylpyruvate + Oxygen <=> 2-Hydroxyphenylacetate + CO2 (R01372, EC 1.13.11.27). Catalysed by 4-hydroxyphenylpyruvate dioxygenase: hppD (LC55x_4437).
  2-Phenylacetamide => Phenylacetic acid. 2-Phenylacetamide + H2O <=> Phenylacetic acid + Ammonia (R02540, EC 3.5.1.4). Catalysed by amidase: pam (LC55x_3924), LC55x_5539.
  L-Phenylalanine => 2-Phenylacetamide. L-Phenylalanine + Oxygen <=> 2-Phenylacetamide + CO2 (R00698, EC 1.11.1.21). Catalysed by catalase-peroxidase: katG (LC55x_1984).
  L-Phenylalanine => L-Tyrosine. Tetrahydrobiopterin + L-Phenylalanine + Oxygen <=> Dihydrobiopterin + L-Tyrosine + H2O (R01795, EC 1.14.16.1). Catalysed by phenylalanine-4-hydroxylase: phhA (LC55x_0072).

## Compounds on the reference map, across all species
Pyruvate; Acetyl-CoA; Succinate; L-Phenylalanine; L-Tyrosine; Acetaldehyde; Succinyl-CoA; Fumarate; Phenylpyruvate; trans-Cinnamate; Benzoyl-CoA; Phenylacetyl-CoA; 2-Hydroxy-2,4-pentadienoate; Phenylacetaldehyde; 4-Hydroxyphenylacetate; 3-(2-Hydroxyphenyl)propanoate; trans-2-Hydroxycinnamate; alpha-Oxo-benzeneacetic acid; 3-Oxoadipyl-CoA; D-Phenylalanine; 2-Phenylacetamide; 2-Hydroxy-3-phenylpropenoate; N-Acetyl-L-phenylalanine; 4-Hydroxy-2-oxopentanoate; 3-(2,3-Dihydroxyphenyl)propanoate; Phenylacetylglutamine; 2-Hydroxy-6-oxonona-2,4-diene-1,9-dioate; Phenethylamine; 3-Hydroxyphenylacetate; Phenylacetylglycine; Phenyllactate; Phenylpropanoate; 2-Hydroxyphenylacetate; Phenylethyl alcohol; 2,6-Dihydroxyphenylacetate; Phenylacetic acid; 3-(3-Hydroxyphenyl)propanoic acid; cis-3-(Carboxy-ethyl)-3,5-cyclo-hexadiene-1,2-diol; trans-3-Hydroxycinnamate; cis-3-(3-Carboxyethenyl)-3,5-cyclohexadiene-1,2-diol; trans-2,3-Dihydroxycinnamate; 2-Hydroxy-6-ketononatrienedioate; 5-Carboxy-2-pentenoyl-CoA; (3S)-3-Hydroxyadipyl-CoA; Phenylglyoxylyl-CoA; 3-Oxo-5,6-dehydrosuberyl-CoA; 3-Oxo-5,6-dehydrosuberyl-CoA semialdehyde; 2-Oxepin-2(3H)-ylideneacetyl-CoA; 2-(1,2-Epoxy-1,2-dihydrophenyl)acetyl-CoA

Name of this pathway: Phenylalanine metabolism - Lysobacter capsici
KEGG pathway lcp00360
Class: Metabolism > Amino acid metabolism

## Related pathways
  Glycolysis / Gluconeogenesis; Citrate cycle (TCA cycle); Tyrosine metabolism; Benzoate degradation; Phenylalanine, tyrosine and tryptophan biosynthesis; Styrene degradation
